A KEGG organism pathway
Organism: Pampinifervens diazotrophicum (Prokaryotes > Bacteria > Aquificota > Pampinifervens)
Genes are placed on KEGG's reference pathway by orthology. The organism may not use every step.
Only part of this genome's gene assignments is listed here.

Reaction sequence 1 (genes listed for only part of it):
1. L-Valine <=> 3-Methyl-2-oxobutanoic acid. L-Valine + 2-Oxoglutarate <=> 3-Methyl-2-oxobutanoic acid + L-Glutamate (R01214, EC 2.6.1.42). Catalysed by branched-chain amino acid aminotransferase: ilvE (IAE16_02430).
2. 3-Methyl-2-oxobutanoic acid => 2-Dehydropantoate. 5,10-Methylenetetrahydrofolate + 3-Methyl-2-oxobutanoic acid + H2O <=> Tetrahydrofolate + 2-Dehydropantoate (R01226, EC 2.1.2.11). Catalysed by 3-methyl-2-oxobutanoate hydroxymethyltransferase: panB (IAE16_05825).
3. 2-Dehydropantoate <=> (R)-Pantoate. Reaction R02472.
4. New starting compound: L-Aspartate => beta-Alanine. Reaction R00489.
5. (R)-Pantoate + beta-Alanine => Pantothenate. ATP + (R)-Pantoate + beta-Alanine <=> AMP + Diphosphate + Pantothenate (R02473, EC 6.3.2.1). Catalysed by pantoate--beta-alanine ligase: panC (IAE16_03925).

Further reactions:
Pantetheine 4'-phosphate <=> Dephospho-CoA. ATP + Pantetheine 4'-phosphate <=> Diphosphate + Dephospho-CoA (R03035, EC 2.7.7.3). Catalysed by pantetheine-phosphate adenylyltransferase: coaD (IAE16_07560).
Pantetheine 4'-phosphate <=> Dephospho-CoA. Dephospho-CoA + H2O <=> Pantetheine 4'-phosphate + AMP (R03036, EC 3.6.1.9). Catalysed by nucleoside triphosphate diphosphatase: mazG (IAE16_03235).
CoA + Apo-[acyl-carrier protein] => Acyl-carrier protein + Adenosine 3',5'-bisphosphate. CoA + Apo-[acyl-carrier protein] <=> Adenosine 3',5'-bisphosphate + Acyl-carrier protein (R01625, EC 2.7.8.7). Catalysed by holo-[acyl-carrier protein] synthase: acpS (IAE16_08935).
Pyruvate => (S)-2-Acetolactate. (S)-2-Acetolactate + CO2 <=> 2 Pyruvate (R00226, EC 2.2.1.6). Catalysed by acetolactate synthase I/III small subunit: ilvN (IAE16_06085).
(S)-2-Acetolactate => (R)-2,3-Dihydroxy-3-methylbutanoate. (R)-2,3-Dihydroxy-3-methylbutanoate + NADP+ <=> (S)-2-Acetolactate + NADPH + H+ (R04439, EC 1.1.1.86). Catalysed by ketol-acid reductoisomerase: ilvC (IAE16_00395).
(R)-2,3-Dihydroxy-3-methylbutanoate => 3-Methyl-2-oxobutanoic acid. (R)-2,3-Dihydroxy-3-methylbutanoate <=> 3-Methyl-2-oxobutanoic acid + H2O (R04441, EC 4.2.1.9). Catalysed by dihydroxy-acid dehydratase: ilvD (IAE16_00945).

This pathway is Pantothenate and CoA biosynthesis - Pampinifervens diazotrophicum.
KEGG pathway pdiz00770
Class: Metabolism > Metabolism of cofactors and vitamins

Modules complete in this genome:
Valine/isoleucine biosynthesis, pyruvate => valine / 2-oxobutanoate => isoleucine (M00019)
Coenzyme A biosynthesis, pantothenate => CoA (M00120)
